Organism: Weissella diestrammenae. Proteins placed by automatic annotation (unreviewed entries).

Sub-pathway: (S)-3-hydroxy-3-methylglutaryl-CoA from (R)-mevalonate
Step 1 of 1: hydroxymethylglutaryl-CoA reductase (EC 1.1.1.88). Genes: H9L19_03700 (A0A7G9T794)
  (R)-mevalonate + 2 NAD(+) + CoA = (3S)-3-hydroxy-3-methylglutaryl-CoA + 2 NADH + 2 H(+) [RHEA:14833]

Pathway: (R)-mevalonate degradation (metabolic intermediate metabolism) in Weissella diestrammenae.
